Organism: Equus caballus

Receptors in cell-cell communication lists:
AGTR1: listed by ConnectomeDB2025; inferred from the human pair; PMID 10193788, 12006574, 15930094, 17138938, 21464395, 2775266, 10993080, 37540598
AGTR2: listed by ConnectomeDB2025; inferred from the human pair; PMID 17138938, 21464395, 2775266, 37540598, 8185599
LRP2: listed by ConnectomeDB2025; inferred from the human pair; PMID 15467006
MAS1: listed by ConnectomeDB2025; inferred from the human pair; PMID 12829792

Ligand: AGT
Protein name: Angiotensinogen (Fragment)